# Ascorbate and aldarate metabolism - Rubrobacter tropicus
KEGG pathway rub00053
Organism: Rubrobacter tropicus (Prokaryotes > Bacteria > Actinomycetota > Rubrobacter)
Genes are placed on KEGG's reference pathway by orthology. The organism may not use every step.
Class: Metabolism > Carbohydrate metabolism

Reactions:
UDP-glucose => UDP-glucuronate. UDP-glucose + H2O + 2 NAD+ <=> UDP-glucuronate + 2 NADH + 2 H+ (R00286, EC 1.1.1.22). Catalysed by UDPglucose 6-dehydrogenase: GBA63_07390.
L-Gulonate <=> L-Gulono-1,4-lactone. L-Gulono-1,4-lactone + H2O <=> L-Gulonate (R02933, EC 3.1.1.17). Catalysed by gluconolactonase: GBA63_02210.
L-Galactose => L-Galactono-1,4-lactone. L-Galactose + NAD+ <=> L-Galactono-1,4-lactone + NADH + H+ (R07675, EC 1.1.1.122). Catalysed by D-threo-aldose 1-dehydrogenase: GBA63_17050.
2-Dehydro-3-deoxy-D-xylonate <=> 2,5-Dioxopentanoate. 2-Dehydro-3-deoxy-D-xylonate <=> 2,5-Dioxopentanoate + H2O (R09186, EC 4.2.1.141). Catalysed by 2-dehydro-3-deoxy-D-arabinonate dehydratase: GBA63_01670.
